Organism: Allium sativum
Source: MapMan bin assignment (PLAZA 5.0)

Genes assigned to this bin (1):
- Asa5G01910

MapMan bin: Lipid metabolism > fatty acid biosynthesis > acetyl-CoA generation > malonyl-CoA decarboxylase
Identifier: 5.1.2.4
Parent bin: Lipid metabolism > fatty acid biosynthesis > acetyl-CoA generation
